Biosynthesis of unsaturated fatty acids - Phyllobacterium sp. 628
KEGG pathway phyl01040
Organism: Phyllobacterium sp. 628 (Prokaryotes > Bacteria > Alphaproteobacteria > Phyllobacterium)
Genes are placed on KEGG's reference pathway by orthology. The organism may not use every step.
Class: Metabolism > Lipid metabolism

Reactions
* Palmitoyl-CoA => Hexadecanoic acid. Palmitoyl-CoA + H2O <=> CoA + Hexadecanoic acid (R01274, EC 3.1.2.2, 3.1.2.20, 3.1.2.-). Catalysed by acyl-CoA thioesterase I: HB779_04085; acyl-CoA thioesterase II: tesB (HB779_03775).
